Vitamin B12 metabolism in Lachnospira multipara ATCC 19207
Subsystem of AGORA2 Lachnospira multipara ATCC 19207, a genome-scale metabolic model of Lachnospira multipara ATCC 19207, version 2.01. It holds 5 reactions.
Reactions are grouped by the subsystem they have in other AGORA2 strains.

1. Cobinamide adenyltransferase (CBIAT), EC 2.5.1.17
   ATP + Cobinamide + H+ <-> Adenosyl cobinamide + triphosphate(5-)  (cytoplasm)
   MetaNetX MNXR81868

2. Adenosyl cobinamide kinase (ADOCBIK), EC 2.7.1.156
   Adenosyl cobinamide + ATP -> Adenosyl cobinamide phosphate + ADP + H+  (cytoplasm)
   MetaNetX MNXR81559

3. Adenosyl cobinamide phosphate guanyltransferase (ACBIPGT), EC 2.7.1.156
   Adenosyl cobinamide phosphate + GTP + H+ -> Adenosine-GDP-cobinamide + Diphosphate  (cytoplasm)
   MetaNetX MNXR356

4. Adenosylcobalamin 5-phosphate synthase (ADOCBLS), EC 3.1.3.73
   Adenosine-GDP-cobinamide + N1-(alpha-D-ribosyl)-5,6-dimethylbenzimidazole -> Adenosylcobalamin + GMP + H+  (cytoplasm)
   MetaNetX MNXR81563

5. alpha-ribazole 5-phosphate phosphatase (RZ5PP), EC 3.1.3.-
   N1-(5-Phospho-alpha-D-ribosyl)-5,6-dimethylbenzimidazole + H2O -> phosphate + N1-(alpha-D-ribosyl)-5,6-dimethylbenzimidazole  (cytoplasm)
   MetaNetX MNXR4671